NAD metabolism in Streptococcus danieliae NM51 B2 22
Subsystem of AGORA2 Streptococcus danieliae NM51 B2 22, a genome-scale metabolic model of Streptococcus danieliae NM51 B2 22, version 2.01. It holds 11 reactions and 10 genes.

- ATP + NAD+ → ADP + H+ + NADP+ in the cytosol. NAD Kinase (EC 2.7.1.23), encoded by Streptococcus_danieliae_NM51_B2_22.RAST.CDS.1358. Rhea 18632; KEGG R00104; MetaNetX MNXR101882.
- dTTP + NAD+ → dTDP + H+ + NADP+ in the cytosol. NAD kinase (dTTP) (EC 2.7.1.23), encoded by Streptococcus_danieliae_NM51_B2_22.RAST.CDS.1358. MetaNetX MNXR94325.
- Hydrogen peroxide + H+ + NADH → 2 H2O + NAD+ in the cytosol. NADH peroxidase, encoded by Streptococcus_danieliae_NM51_B2_22.RAST.CDS.520.
- phosphate + N-Ribosylnicotinamide ⇌ H+ + Nicotinamide + alpha-D-Ribose 1-phosphate in the cytosol. Purine-Nucleoside Phosphorylase (EC 2.4.2.-, 2.4.2.1), encoded by (Streptococcus_danieliae_NM51_B2_22.RAST.CDS.10 or Streptococcus_danieliae_NM51_B2_22.RAST.CDS.11) or Streptococcus_danieliae_NM51_B2_22.RAST.CDS.10. KEGG R02294; MetaNetX MNXR103048.
- H2O + Nicotinamide → Nicotinate + Ammonium in the cytosol. nicotinamidase (EC 3.5.1.19), encoded by Streptococcus_danieliae_NM51_B2_22.RAST.CDS.622. MetaNetX MNXR83458.
- H+ + Nicotinate + 5-Phospho-alpha-D-ribose 1-diphosphate → Nicotinate D-ribonucleotide + Diphosphate in the cytosol. NAPRTase (EC 2.4.2.11), encoded by Streptococcus_danieliae_NM51_B2_22.RAST.CDS.1765. MetaNetX MNXR101910.
- ATP + H+ + Nicotinate D-ribonucleotide → Deamino-NAD+ + Diphosphate in the cytosol. Nicotinate-Nucleotide Adenylyltransferase (EC 2.7.7.1, 2.7.7.18), encoded by Streptococcus_danieliae_NM51_B2_22.RAST.CDS.630. Rhea 22863; KEGG R03005; MetaNetX MNXR101978.
- ATP + Deamino-NAD+ + Ammonium → AMP + H+ + NAD+ + Diphosphate in the cytosol. NAD synthase (nh3) (EC 6.3.1.5, 6.3.5.1), encoded by Streptococcus_danieliae_NM51_B2_22.RAST.CDS.1764. Rhea 21191; KEGG R00189; MetaNetX MNXR101897.
- 5,6-Dimethylbenzimidazole + Nicotinate D-ribonucleotide → N1-(5-Phospho-alpha-D-ribosyl)-5,6-dimethylbenzimidazole + H+ + Nicotinate in the cytosol. Nicotinate-nucleotide dimethylbenzimidazole phosphoribosyltransferase (EC 2.4.2.21), encoded by Streptococcus_danieliae_NM51_B2_22.RAST.CDS.1621. MetaNetX MNXR3837.
- H+ + Nicotinate + alpha-D-Ribose 1-phosphate ⇌ Nicotinate D-ribonucleoside + phosphate in the cytosol. nucleotide phosphatase (EC 2.4.2.1), encoded by Streptococcus_danieliae_NM51_B2_22.RAST.CDS.11 or Streptococcus_danieliae_NM51_B2_22.RAST.CDS.10. MetaNetX MNXR3856.
- H2O + Nicotinate D-ribonucleotide → Nicotinate D-ribonucleoside + phosphate in the cytosol. Nicotinate D-Ribonucleotide Phosphohydrolase (EC 3.1.3.-, 3.1.3.5), encoded by Streptococcus_danieliae_NM51_B2_22.RAST.CDS.1068. Rhea 30938; KEGG R03346; MetaNetX MNXR102027.

Genes: Streptococcus_danieliae_NM51_B2_22.RAST.CDS.1358, Streptococcus_danieliae_NM51_B2_22.RAST.CDS.1764, Streptococcus_danieliae_NM51_B2_22.RAST.CDS.1765, Streptococcus_danieliae_NM51_B2_22.RAST.CDS.622, Streptococcus_danieliae_NM51_B2_22.RAST.CDS.630, Streptococcus_danieliae_NM51_B2_22.RAST.CDS.1621, Streptococcus_danieliae_NM51_B2_22.RAST.CDS.11, Streptococcus_danieliae_NM51_B2_22.RAST.CDS.10, Streptococcus_danieliae_NM51_B2_22.RAST.CDS.520, Streptococcus_danieliae_NM51_B2_22.RAST.CDS.1068